Citrate cycle (TCA cycle) - Ectobacillus sp. JY-23
KEGG pathway ecto00020
Organism: Ectobacillus sp. JY-23 (Prokaryotes > Bacteria > Bacilli > Ectobacillus)
Projected from a reference pathway through KEGG orthologs, so not all of it need apply to this organism.
Class: Metabolism > Carbohydrate metabolism

## Citrate cycle (TCA cycle, Krebs cycle) (module M00009, complete in this genome)
Step 1: Acetyl-CoA + Oxaloacetate <=> Citrate. Citrate + CoA <=> Acetyl-CoA + H2O + Oxaloacetate (R00351, EC 2.3.3.5). Catalysed by 2-methylcitrate synthase: citZ (MUG87_09385).
Step 2: Citrate <=> Isocitrate. Citrate <=> cis-Aconitate + H2O (R01325, EC 4.2.1.3). Catalysed by aconitate hydratase A / 2-methylisocitrate dehydratase: acnA (MUG87_05310). Then: Isocitrate <=> cis-Aconitate + H2O (R01900, EC 4.2.1.3). Catalysed by aconitate hydratase A / 2-methylisocitrate dehydratase: acnA. Alternatively: Citrate <=> Isocitrate (R01324, EC 4.2.1.3). Catalysed by aconitate hydratase A / 2-methylisocitrate dehydratase: acnA.
Step 3: Isocitrate => 2-Oxoglutarate. Isocitrate + NADP+ <=> Oxalosuccinate + NADPH + H+ (R01899, EC 1.1.1.42). Catalysed by isocitrate dehydrogenase: icd (MUG87_09380), MUG87_14645. Then: Oxalosuccinate <=> 2-Oxoglutarate + CO2 (R00268, EC 1.1.1.42). Catalysed by isocitrate dehydrogenase: icd, MUG87_14645. Alternatively: Isocitrate + NADP+ <=> 2-Oxoglutarate + CO2 + NADPH + H+ (R00267, EC 1.1.1.42). Catalysed by isocitrate dehydrogenase: icd, MUG87_14645.
Step 4: 2-Oxoglutarate + Enzyme N6-(lipoyl)lysine => [Dihydrolipoyllysine-residue succinyltransferase] S-succinyldihydrolipoyllysine. 2-Oxoglutarate + Thiamin diphosphate <=> 3-Carboxy-1-hydroxypropyl-ThPP + CO2 (R00621, EC 1.2.4.2). Catalysed by 2-oxoglutarate dehydrogenase E1 component: MUG87_19485. Then: 3-Carboxy-1-hydroxypropyl-ThPP + Enzyme N6-(lipoyl)lysine <=> [Dihydrolipoyllysine-residue succinyltransferase] S-succinyldihydrolipoyllysine + Thiamin diphosphate (R03316, EC 1.2.4.2). Catalysed by 2-oxoglutarate dehydrogenase E1 component: MUG87_19485. Alternatively: 2-Oxoglutarate + Enzyme N6-(lipoyl)lysine <=> [Dihydrolipoyllysine-residue succinyltransferase] S-succinyldihydrolipoyllysine + CO2 (R01700, EC 1.2.4.2). Catalysed by 2-oxoglutarate dehydrogenase E1 component: MUG87_19485.
Step 5: [Dihydrolipoyllysine-residue succinyltransferase] S-succinyldihydrolipoyllysine <=> Succinyl-CoA + Enzyme N6-(dihydrolipoyl)lysine. Succinyl-CoA + Enzyme N6-(dihydrolipoyl)lysine <=> CoA + [Dihydrolipoyllysine-residue succinyltransferase] S-succinyldihydrolipoyllysine (R02570, EC 2.3.1.61). Catalysed by 2-oxoglutarate dehydrogenase E2 component (dihydrolipoamide succinyltransferase): odhB (MUG87_19480).
Step 6: Enzyme N6-(dihydrolipoyl)lysine <=> Enzyme N6-(lipoyl)lysine. Enzyme N6-(dihydrolipoyl)lysine + NAD+ <=> Enzyme N6-(lipoyl)lysine + NADH + H+ (R07618, EC 1.8.1.4). Catalysed by dihydrolipoyl dehydrogenase: lpdA (MUG87_06615), lpdA (MUG87_07430).
Alternative to steps 4-5: 2-Oxoglutarate <=> Succinyl-CoA. 2 Reduced ferredoxin + Succinyl-CoA + CO2 + 2 H+ <=> 2 Oxidized ferredoxin + 2-Oxoglutarate + CoA (R01197, EC 1.2.7.11, 1.2.7.3). Catalysed by 2-oxoglutarate/2-oxoacid ferredoxin oxidoreductase subunit alpha: MUG87_05615; 2-oxoglutarate/2-oxoacid ferredoxin oxidoreductase subunit beta: MUG87_05610.
Step 7: Succinyl-CoA <=> Succinate. ATP + Succinate + CoA <=> ADP + Orthophosphate + Succinyl-CoA (R00405, EC 6.2.1.5). Catalysed by succinyl-CoA synthetase alpha subunit: sucD (MUG87_05915); succinyl-CoA synthetase beta subunit: sucC (MUG87_05920).
Step 8: Succinate <=> Fumarate. Quinone + Succinate <=> Hydroquinone + Fumarate (R02164, EC 1.3.5.1). Catalysed by succinate dehydrogenase flavoprotein subunit: sdhA (MUG87_09130); succinate dehydrogenase iron-sulfur subunit: sdhB (MUG87_09125); succinate dehydrogenase cytochrome b subunit: MUG87_09135.
Step 9: Fumarate <=> (S)-Malate. (S)-Malate <=> Fumarate + H2O (R01082, EC 4.2.1.2). Catalysed by fumarate hydratase, class I: MUG87_14555.
Step 10: (S)-Malate => Oxaloacetate. (S)-Malate + NAD+ <=> Oxaloacetate + NADH + H+ (R00342, EC 1.1.1.37). Catalysed by malate dehydrogenase: mdh (MUG87_09375). Alternatively: (S)-Malate + Quinone <=> Oxaloacetate + Hydroquinone (R00361, EC 1.1.5.4). Catalysed by malate dehydrogenase (quinone): MUG87_12355.

## Pyruvate oxidation, pyruvate => acetyl-CoA (module M00307, complete in this genome)
Step 1: Pyruvate + Thiamin diphosphate => 2-(alpha-Hydroxyethyl)thiamine diphosphate. Pyruvate + Thiamin diphosphate <=> 2-(alpha-Hydroxyethyl)thiamine diphosphate + CO2 (R00014, EC 1.2.4.1). Catalysed by pyruvate dehydrogenase E1 component subunit alpha: pdhA (MUG87_06630); pyruvate dehydrogenase E1 component subunit beta: MUG87_06625.
Step 2: 2-(alpha-Hydroxyethyl)thiamine diphosphate + Enzyme N6-(lipoyl)lysine <=> [Dihydrolipoyllysine-residue acetyltransferase] S-acetyldihydrolipoyllysine + Thiamin diphosphate (R03270, EC 1.2.4.1). Catalysed by pyruvate dehydrogenase E1 component subunit alpha: pdhA; pyruvate dehydrogenase E1 component subunit beta: MUG87_06625.
Step 3: [Dihydrolipoyllysine-residue acetyltransferase] S-acetyldihydrolipoyllysine <=> Acetyl-CoA + Enzyme N6-(dihydrolipoyl)lysine. Acetyl-CoA + Enzyme N6-(dihydrolipoyl)lysine <=> CoA + [Dihydrolipoyllysine-residue acetyltransferase] S-acetyldihydrolipoyllysine (R02569, EC 2.3.1.12). Catalysed by pyruvate dehydrogenase E2 component (dihydrolipoyllysine-residue acetyltransferase): MUG87_06620.
Alternative to steps 1-3: Pyruvate => Acetyl-CoA. Pyruvate + CoA + NAD+ <=> Acetyl-CoA + CO2 + NADH + H+ (R00209, EC 1.2.1.104). Catalysed by pyruvate dehydrogenase E1 component subunit alpha: pdhA; pyruvate dehydrogenase E1 component subunit beta: MUG87_06625; dihydrolipoyl dehydrogenase: lpdA; pyruvate dehydrogenase E2 component (dihydrolipoyllysine-residue acetyltransferase): MUG87_06620. Alternatively: 2 Reduced ferredoxin + Acetyl-CoA + CO2 + 2 H+ <=> 2 Oxidized ferredoxin + Pyruvate + CoA (R01196, EC 1.2.7.11). Catalysed by 2-oxoglutarate/2-oxoacid ferredoxin oxidoreductase subunit alpha: MUG87_05615; 2-oxoglutarate/2-oxoacid ferredoxin oxidoreductase subunit beta: MUG87_05610.
Step 4: Enzyme N6-(dihydrolipoyl)lysine <=> Enzyme N6-(lipoyl)lysine. Reaction R07618 (lpdA), as in step 6 of module M00009.

## Further reactions
Oxaloacetate => Phosphoenolpyruvate. ATP + Oxaloacetate <=> ADP + Phosphoenolpyruvate + CO2 (R00341, EC 4.1.1.49). Catalysed by phosphoenolpyruvate carboxykinase (ATP): pckA (MUG87_09905).
Pyruvate => Oxaloacetate. ATP + Pyruvate + HCO3- <=> ADP + Orthophosphate + Oxaloacetate (R00344, EC 6.4.1.1). Catalysed by pyruvate carboxylase: pyc (MUG87_06510).

## Modules complete in this genome
Citrate cycle, first carbon oxidation, oxaloacetate => 2-oxoglutarate (M00010)
Citrate cycle, second carbon oxidation, 2-oxoglutarate => oxaloacetate (M00011)
Gluconeogenesis, oxaloacetate => fructose-6P (M00003)
Citrate cycle (TCA cycle, Krebs cycle) (M00009)
Pyruvate oxidation, pyruvate => acetyl-CoA (M00307)
